Pathway: Fructose and mannose metabolism - Peptoniphilus harei
KEGG pathway phar00051
Organism: Peptoniphilus harei (Prokaryotes > Bacteria > other Bacillota > Peptoniphilus)
Genes are placed on KEGG's reference pathway by orthology. The organism may not use every step.
Class: Metabolism > Carbohydrate metabolism

## Reactions
  D-Fructose 6-phosphate => D-Fructose 1,6-bisphosphate. ATP + D-Fructose 6-phosphate <=> ADP + D-Fructose 1,6-bisphosphate (R00756, EC 2.7.1.11). Catalysed by 6-phosphofructokinase 1: pfkA (NCTC13077_01210).
  D-Fructose 1,6-bisphosphate => D-Fructose 6-phosphate. D-Fructose 1,6-bisphosphate + H2O <=> D-Fructose 6-phosphate + Orthophosphate (R00762, EC 3.1.3.11). Catalysed by fructose-1,6-bisphosphatase II: glpX (NCTC13077_00831).
  D-Fructose 1,6-bisphosphate <=> D-Glyceraldehyde 3-phosphate. D-Fructose 1,6-bisphosphate <=> Glycerone phosphate + D-Glyceraldehyde 3-phosphate (R01068, EC 4.1.2.13). Catalysed by fructose-bisphosphate aldolase, class I: fda (NCTC13077_01373).
  D-Glyceraldehyde 3-phosphate <=> Glycerone phosphate (R01015, EC 5.3.1.1). Catalysed by triosephosphate isomerase (TIM): tpiA (NCTC13077_00508).
  D-Fructose 1-phosphate <=> Glycerone phosphate + D-Glyceraldehyde (R02568, EC 4.1.2.13). Catalysed by fructose-bisphosphate aldolase, class I: fda.
  D-Fructose 1-phosphate => D-Fructose 1,6-bisphosphate. ATP + D-Fructose 1-phosphate <=> ADP + D-Fructose 1,6-bisphosphate (R13203, EC 2.7.1.56). Catalysed by 1-phosphofructokinase: lacC (NCTC13077_00908).
  D-Allose 6-phosphate <=> D-Allulose 6-phosphate (R09030, EC 5.3.1.6). Catalysed by ribose 5-phosphate isomerase B: rpiB (NCTC13077_00441).
